Transport in Firmicutes bacterium CAG:176 (metagenomic species pangenome msp_0306)
Subsystem of Gut microbiome atlas model msp_0306, a genome-scale metabolic model of Firmicutes bacterium CAG:176 (metagenomic species pangenome msp_0306). It holds 152 reactions.
The model file names no subsystems; reactions are grouped by the subsystem or pathway that their identifiers have in BiGG, VMH, KEGG or MetaCyc, so a group may be only a fragment of its pathway.

- Cl- [boundary] <=> Cl- [cytosol]. t_Cl, no gene assigned.
- Sulfate [boundary] <=> Sulfate [cytosol]. t_Sulfate, no gene assigned.
- Cu2+ [boundary] <=> Cu2+ [cytosol]. t_Cu2+, no gene assigned.
- Mg [boundary] <=> Mg [cytosol]. t_Mg, no gene assigned.
- Ca2+ [boundary] <=> Ca2+ [cytosol]. t_Ca2+, no gene assigned.
- NH3 [boundary] <=> NH3 [cytosol]. t_NH3, no gene assigned.
- H2O [boundary] <=> H2O [cytosol]. t_H2O, no gene assigned.
- Biomass [boundary] <=> Biomass [cytosol]. t_Biomass, no gene assigned.
- Butyrate [boundary] <=> Butyrate [cytosol]. t_Butyrate, no gene assigned.
- D-Lactate [boundary] <=> D-Lactate [cytosol]. t_D-Lactate, no gene assigned.
- Formate [boundary] <=> Formate [cytosol]. t_Formate, no gene assigned.
- H2 [boundary] <=> H2 [cytosol]. t_H2, no gene assigned.
- Nitrite [boundary] <=> Nitrite [cytosol]. t_Nitrite, no gene assigned.
- Phosphate [boundary] <=> Phosphate [cytosol]. t_Phosphate, no gene assigned.
- Propionate [boundary] <=> Propionate [cytosol]. t_Propionate, no gene assigned.
- O2 [boundary] <=> O2 [cytosol]. t_O2, no gene assigned.
- D-Glucose [boundary] <=> D-Glucose [cytosol]. t_D-Glucose, no gene assigned.
- CO2 [boundary] <=> CO2 [cytosol]. t_CO2, no gene assigned.
- Acetate [boundary] <=> Acetate [cytosol]. t_Acetate, no gene assigned.
- Succinate [boundary] <=> Succinate [cytosol]. t_Succinate, no gene assigned.
- H2S [boundary] <=> H2S [cytosol]. t_H2S, no gene assigned.
- Fe2+ [boundary] <=> Fe2+ [cytosol]. t_Fe2, no gene assigned.
- fe3 [boundary] <=> fe3 [cytosol]. t_fe3, no gene assigned.
- Acetaldehyde [boundary] <=> Acetaldehyde [cytosol]. t_Acetaldehyde, no gene assigned.
- Adenosine [boundary] <=> Adenosine [cytosol]. t_Adenosine, no gene assigned.
- Allantoin [boundary] <=> Allantoin [cytosol]. t_Allantoin, no gene assigned.
- AMP [boundary] <=> AMP [cytosol]. t_AMP, no gene assigned.
- Amylotriose [boundary] <=> Amylotriose [cytosol]. t_Amylotriose, no gene assigned.
- BIOT [boundary] <=> BIOT [cytosol]. t_BIOT, no gene assigned.
- Choline [boundary] <=> Choline [cytosol]. t_Choline, no gene assigned.
- Cytidine [boundary] <=> Cytidine [cytosol]. t_Cytidine, no gene assigned.
- Cytosine [boundary] <=> Cytosine [cytosol]. t_Cytosine, no gene assigned.
- D-Alanine [boundary] <=> D-Alanine [cytosol]. t_DAlanine, no gene assigned.
- Deoxyadenosine [boundary] <=> Deoxyadenosine [cytosol]. t_Deoxyadenosine, no gene assigned.
- Deoxycytidine [boundary] <=> Deoxycytidine [cytosol]. t_Deoxycytidine, no gene assigned.
- Deoxyguanosine [boundary] <=> Deoxyguanosine [cytosol]. t_Deoxyguanosine, no gene assigned.
- Deoxyinosine [boundary] <=> Deoxyinosine [cytosol]. t_Deoxyinosine, no gene assigned.
- Deoxyuridine [boundary] <=> Deoxyuridine [cytosol]. t_Deoxyuridine, no gene assigned.
- D-Ribose [boundary] <=> D-Ribose [cytosol]. t_DRibose, no gene assigned.
- D-Serine [boundary] <=> D-Serine [cytosol]. t_DSerine, no gene assigned.
- GLUM [boundary] <=> GLUM [cytosol]. t_GLUM, no gene assigned.
- Glycerol [boundary] <=> Glycerol [cytosol]. t_Glycerol, no gene assigned.
- GSH [boundary] <=> GSH [cytosol]. t_GSH, no gene assigned.
- Guanine [boundary] <=> Guanine [cytosol]. t_Guanine, no gene assigned.
- H2S2O3 [boundary] <=> H2S2O3 [cytosol]. t_H2S2O3, no gene assigned.
- Heme [boundary] <=> Heme [cytosol]. t_Heme, no gene assigned.
- Homocysteine [boundary] <=> Homocysteine [cytosol]. t_Homocysteine, no gene assigned.
- HYXN [boundary] <=> HYXN [cytosol]. t_HYXN, no gene assigned.
- Inosine [boundary] <=> Inosine [cytosol]. t_Inosine, no gene assigned.
- LACT [boundary] <=> LACT [cytosol]. t_LACT, no gene assigned.
- L-Alanine [boundary] <=> L-Alanine [cytosol]. t_LAlanine, no gene assigned.
- L-Arginine [boundary] <=> L-Arginine [cytosol]. t_LArginine, no gene assigned.
- L-Asparagine [boundary] <=> L-Asparagine [cytosol]. t_LAsparagine, no gene assigned.
- L-Aspartate [boundary] <=> L-Aspartate [cytosol]. t_LAspartate, no gene assigned.
- L-Cysteine [boundary] <=> L-Cysteine [cytosol]. t_LCysteine, no gene assigned.
- L-Glutamate [boundary] <=> L-Glutamate [cytosol]. t_LGlutamate, no gene assigned.
- L-Glutamine [boundary] <=> L-Glutamine [cytosol]. t_LGlutamine, no gene assigned.
- L-Histidine [boundary] <=> L-Histidine [cytosol]. t_LHistidine, no gene assigned.
- L-Inositol [boundary] <=> L-Inositol [cytosol]. t_LInositol, no gene assigned.
- L-Isoleucine [boundary] <=> L-Isoleucine [cytosol]. t_LIsoleucine, no gene assigned.
- L-Leucine [boundary] <=> L-Leucine [cytosol]. t_LLeucine, no gene assigned.
- L-Lysine [boundary] <=> L-Lysine [cytosol]. t_LLysine, no gene assigned.
- L-Methionine [boundary] <=> L-Methionine [cytosol]. t_LMethionine, no gene assigned.
- L-Phenylalanine [boundary] <=> L-Phenylalanine [cytosol]. t_LPhenylalanine, no gene assigned.
- L-Threonine [boundary] <=> L-Threonine [cytosol]. t_LThreonine, no gene assigned.
- L-Tryptophan [boundary] <=> L-Tryptophan [cytosol]. t_LTryptophan, no gene assigned.
- L-Tyrosine [boundary] <=> L-Tyrosine [cytosol]. t_LTyrosine, no gene assigned.
- L-Valine [boundary] <=> L-Valine [cytosol]. t_LValine, no gene assigned.
- Maltose [boundary] <=> Maltose [cytosol]. t_Maltose, no gene assigned.
- Niacin [boundary] <=> Niacin [cytosol]. t_Niacin, no gene assigned.
- Ornithine [boundary] <=> Ornithine [cytosol]. t_Ornithine, no gene assigned.
- PPi [boundary] <=> PPi [cytosol]. t_PPi, no gene assigned.
- Pyridoxol [boundary] <=> Pyridoxol [cytosol]. t_Pyridoxol, no gene assigned.
- XAN [boundary] <=> XAN [cytosol]. t_XAN, no gene assigned.
- 5'-Deoxyadenosine [boundary] <=> 5'-Deoxyadenosine [cytosol]. t_5Deoxyadenosine, no gene assigned.
- Acetoacetate [boundary] <=> Acetoacetate [cytosol]. t_Acetoacetate, no gene assigned.
- BET [boundary] <=> BET [cytosol]. t_BET, no gene assigned.
- Calomide [boundary] <=> Calomide [cytosol]. t_Calomide, no gene assigned.
- Cbl [boundary] <=> Cbl [cytosol]. t_Cbl, no gene assigned.
- Citrate [boundary] <=> Citrate [cytosol]. t_Citrate, no gene assigned.
- Cys-Gly [boundary] <=> Cys-Gly [cytosol]. t_CysGly, no gene assigned.
- Glycine [boundary] <=> Glycine [cytosol]. t_Glycine, no gene assigned.
- Glycolaldehyde [boundary] <=> Glycolaldehyde [cytosol]. t_Glycolaldehyde, no gene assigned.
- L-Proline [boundary] <=> L-Proline [cytosol]. t_LProline, no gene assigned.
- Maltohexaose [boundary] <=> Maltohexaose [cytosol]. t_Maltohexaose, no gene assigned.
- Methanol [boundary] <=> Methanol [cytosol]. t_Methanol, no gene assigned.
- N-Acetyl-D-glucosamine [boundary] <=> N-Acetyl-D-glucosamine [cytosol]. t_NAcetylDglucosamine, no gene assigned.
- PM [boundary] <=> PM [cytosol]. t_PM, no gene assigned.
- Putrescine [boundary] <=> Putrescine [cytosol]. t_Putrescine, no gene assigned.
- Pyridoxal [boundary] <=> Pyridoxal [cytosol]. t_Pyridoxal, no gene assigned.
- Riboflavin [boundary] <=> Riboflavin [cytosol]. t_Riboflavin, no gene assigned.
- Sorbitol [boundary] <=> Sorbitol [cytosol]. t_Sorbitol, no gene assigned.
- Spermidine [boundary] <=> Spermidine [cytosol]. t_Spermidine, no gene assigned.
- Sucrose [boundary] <=> Sucrose [cytosol]. t_Sucrose, no gene assigned.
- Taurine [boundary] <=> Taurine [cytosol]. t_Taurine, no gene assigned.
- Thiamin [boundary] <=> Thiamin [cytosol]. t_Thiamin, no gene assigned.
- Thyminose [boundary] <=> Thyminose [cytosol]. t_Thyminose, no gene assigned.
- TRHL [boundary] <=> TRHL [cytosol]. t_TRHL, no gene assigned.
- Uracil [boundary] <=> Uracil [cytosol]. t_Uracil, no gene assigned.
- Uridine [boundary] <=> Uridine [cytosol]. t_Uridine, no gene assigned.
- Mn2+ [boundary] <=> Mn2+ [cytosol]. t_Mn2+, no gene assigned.
- Formaldehyde [boundary] <=> Formaldehyde [cytosol]. t_Formaldehyde, no gene assigned.
- Fumarate [boundary] <=> Fumarate [cytosol]. t_Fumarate, no gene assigned.
- Oxidized glutathione [boundary] <=> Oxidized glutathione [cytosol]. t_Oxidized glutathione, no gene assigned.
- Adenine [boundary] <=> Adenine [cytosol]. t_Adenine, no gene assigned.
- Nicotinamide [boundary] <=> Nicotinamide [cytosol]. t_Nicotinamide, no gene assigned.
- 4-Hydroxybenzoate [boundary] <=> 4-Hydroxybenzoate [cytosol]. t_4-Hydroxybenzoate, no gene assigned.
- Co2+ [boundary] <=> Co2+ [cytosol]. t_Co2+, no gene assigned.
- D-Glutamate [boundary] <=> D-Glutamate [cytosol]. t_D-Glutamate, no gene assigned.
- Nitrate [boundary] <=> Nitrate [cytosol]. t_Nitrate, no gene assigned.
- Chorismate [boundary] <=> Chorismate [cytosol]. t_Chorismate, no gene assigned.
- Folate [boundary] <=> Folate [cytosol]. t_Folate, no gene assigned.
- Siroheme [boundary] <=> Siroheme [cytosol]. t_Siroheme, no gene assigned.
- Menaquinone 7 [boundary] <=> Menaquinone 7 [cytosol]. t_Menaquinone 7, no gene assigned.
- NADH [cytosol] + 5 H+ [cytosol] + Menaquinone 7 [cytosol] => NAD [cytosol] + mql7 [cytosol] + 4 H+ [extracellularC]. NADH dehydrogenase (menaquinone-7 & 4 protons) (EC 1.6.5.3), no gene assigned.
- NADH [cytosol] + 3 H+ [cytosol] + Menaquinone 7 [cytosol] => NAD [cytosol] + mql7 [cytosol] + 2 H+ [extracellularC]. NADH dehydrogenase (Menaquinone 7 & 2 protons), no gene assigned.
- 2-Demethylmenaquinone 8 [boundary] <=> 2-Demethylmenaquinone 8 [cytosol]. t_2-Demethylmenaquinone 8, no gene assigned.
- NADH [cytosol] + 2-Demethylmenaquinone 8 [cytosol] + H+ [extracellularC] => NAD [cytosol] + 2-Demethylmenaquinol 8 [cytosol]. NADH dehydrogenase (demethylmenaquinone-8 & 3 protons) (periplasm) (EC 1.6.5.3), no gene assigned.
- NADH [cytosol] + 3.8 H+ [cytosol] + 2-Demethylmenaquinone 8 [cytosol] => NAD [cytosol] + 2-Demethylmenaquinol 8 [cytosol] + 2.8 H+ [extracellularC]. NADH dehydrogenase (demethylmenaquinone-8 & 2.8 protons) (EC 1.6.5.3), no gene assigned.
- Menaquinone 8 [boundary] <=> Menaquinone 8 [cytosol]. t_Menaquinone 8, no gene assigned.
- NADH [cytosol] + 4 H+ [cytosol] + Menaquinone 8 [cytosol] => NAD [cytosol] + Menaquinol 8 [cytosol] + 3 H+ [extracellularC]. NADH dehydrogenase (menaquinone-8 & 3 protons) (periplasm) (EC 1.6.5.3), no gene assigned.
- NADH [cytosol] + 3 H+ [cytosol] + Menaquinone 8 [cytosol] => NAD [cytosol] + Menaquinol 8 [cytosol] + 2 H+ [extracellularC]. NADH dehydrogenase (menaquinone-8 & 2 protons) (EC 1.6.5.3), no gene assigned.
- Ubiquinone-8 [boundary] <=> Ubiquinone-8 [cytosol]. t_Ubiquinone-8, no gene assigned.
- 2-Oxobutyrate [boundary] <=> 2-Oxobutyrate [cytosol]. t_2-Oxobutyrate, no gene assigned.
- 3MOP [boundary] <=> 3MOP [cytosol]. t_3MOP, no gene assigned.
- Glycerol-3-phosphate [boundary] <=> Glycerol-3-phosphate [cytosol]. t_Glycerol-3-phosphate, no gene assigned.
- H+ [boundary] <=> H+ [cytosol]. t_H+, no gene assigned.
- indol [boundary] <=> indol [cytosol]. t_indol, no gene assigned.
- Nicotinamide ribonucleotide [boundary] <=> Nicotinamide ribonucleotide [cytosol]. t_Nicotinamide ribonucleotide, no gene assigned.
- PAN [boundary] <=> PAN [cytosol]. t_PAN, no gene assigned.
- Pyridoxal phosphate [boundary] <=> Pyridoxal phosphate [cytosol]. t_Pyridoxal phosphate, no gene assigned.
- Zn2+ [boundary] <=> Zn2+ [cytosol]. t_Zn2+, no gene assigned.
- 1,2-Diacyl-sn-glycerol dioctadecanoyl [boundary] <=> 1,2-Diacyl-sn-glycerol dioctadecanoyl [cytosol]. t_1,2-Diacyl-sn-glycerol dioctadecanoyl, no gene assigned.
- meso-2,6-Diaminopimelate [boundary] <=> meso-2,6-Diaminopimelate [cytosol]. t_meso-2,6-Diaminopimelate, no gene assigned.
- L-Serine [boundary] <=> L-Serine [cytosol]. t_L-Serine, no gene assigned.
- D-Fructose [boundary] <=> D-Fructose [cytosol]. t_D-Fructose, no gene assigned.
- D-Mannose [boundary] <=> D-Mannose [cytosol]. t_D-Mannose, no gene assigned.
- beta D-Galactose [boundary] <=> beta D-Galactose [cytosol]. t_beta D-Galactose, no gene assigned.
- L-Fucose [boundary] <=> L-Fucose [cytosol]. t_L-Fucose, no gene assigned.
- Starch [boundary] <=> Starch [cytosol]. t_Starch, no gene assigned.
- octanoate [boundary] <=> octanoate [cytosol]. t_octanoate, no gene assigned.
- Amylose [boundary] <=> Amylose [cytosol]. t_Amylose, no gene assigned.
- Melitose [boundary] <=> Melitose [cytosol]. t_Raffinose_Melitose, no gene assigned.
- Isovaleric acid [boundary] <=> Isovaleric acid [cytosol]. t_Isovaleric_acid, no gene assigned.
- H2O2 [boundary] <=> H2O2 [cytosol]. t_H2O2, no gene assigned.
- NO [boundary] <=> NO [cytosol]. t_Nitric_oxide, no gene assigned.
- NADH [cytosol] + 4 H+ [cytosol] + Ubiquinone-8 [cytosol] => NAD [cytosol] + Ubiquinol-8 [cytosol] + 3 H+ [extracellularC]. NADH dehydrogenase (ubiquinone-8 & 3 protons) (periplasm) (EC 1.6.5.3), no gene assigned.
- QH2 [cytosol] => Q [cytosol] + 2 H+ [extracellularC]. NADH:ubiquinone oxidoreductase (EC 1.6.5.3, 1.6.99.3), no gene assigned.
- NADH [cytosol] + 5 H+ [cytosol] + Ubiquinone-8 [cytosol] => NAD [cytosol] + Ubiquinol-8 [cytosol] + 4 H+ [extracellularC]. NADH dehydrogenase (ubiquinone-8 & 4 protons) (EC 1.6.5.3), no gene assigned.
- NADH [cytosol] + 5 H+ [cytosol] + methylmenaquinone 7 [cytosol] => NAD [cytosol] + methymenaquinol 7 [cytosol] + 4 H+ [extracellularC]. NADH dehydrogenase (methylmenaquinone-7 & 4 protons) (EC 1.6.5.3), no gene assigned.
- NADH [cytosol] + 4.5 H+ [cytosol] + Ubiquinone-8 [cytosol] => NAD [cytosol] + Ubiquinol-8 [cytosol] + 3.5 H+ [extracellularC]. NADH dehydrogenase (ubiquinone-8 & 3.5 protons) (EC 1.6.5.3), no gene assigned.
- Sulfite [boundary] <=> Sulfite [cytosol]. t_Sulfite, no gene assigned.